Organism: Homo sapiens

Predicted complexes listed under this subunit:
1. NME6, [this subunit], ZNF385C [hu.MAP3]

Subunit: PIGY